S-adenosyl-L-methionine biosynthesis in Brevibacterium rongguiense

Class: Amino-acid biosynthesis. Proteins placed by automatic annotation (unreviewed entries).

Sub-pathway: S-adenosyl-L-methionine from L-methionine
Step 1 of 1: methionine adenosyltransferase (EC 2.5.1.6). Genes: metK (GSY69_08870, A0A6N9H7X9)
  L-methionine + ATP + H2O = S-adenosyl-L-methionine + phosphate + diphosphate [RHEA:21080]
